Organism: Sugiyamaella lignohabitans. Proteins placed by automatic annotation (unreviewed entries).

Sub-pathway: D-glyceraldehyde 3-phosphate and glycerone phosphate from D-glucose
Step 1 of 4: hexokinase (EC 2.7.1.1). Genes: HXK2 (AWJ20_2590, A0A167F8V8)
  a D-hexose + ATP = a D-hexose 6-phosphate + ADP + H(+) [RHEA:22740]
  D-fructose + ATP = D-fructose 6-phosphate + ADP + H(+) [RHEA:16125]
Step 2 of 4: glucose-6-phosphate isomerase (EC 5.3.1.9). Genes: PGI1 (AWJ20_119, A0A167CML7)
  alpha-D-glucose 6-phosphate = beta-D-fructose 6-phosphate [RHEA:11816]
Step 3 of 4: 6-phosphofructokinase (EC 2.7.1.11). Genes: PFK2 (AWJ20_1386, A0A167DNJ0)
  beta-D-fructose 6-phosphate + ATP = beta-D-fructose 1,6-bisphosphate + ADP + H(+) [RHEA:16109]
Step 4 of 4: fructose-bisphosphate aldolase (EC 4.1.2.13). Genes: AWJ20_2856 (A0A161HH54), FBA1 (AWJ20_3601, A0A170QXQ4)
  beta-D-fructose 1,6-bisphosphate = D-glyceraldehyde 3-phosphate + dihydroxyacetone phosphate [RHEA:14729]

Sub-pathway: D-glyceraldehyde 3-phosphate from glycerone phosphate
Step 1 of 1: triose-phosphate isomerase (EC 5.3.1.1). Genes: TPI1 (AWJ20_781, A0A167D613), TPI1 (AWJ20_2311, A0A167F1J3)
  D-glyceraldehyde 3-phosphate = dihydroxyacetone phosphate [RHEA:18585]

Sub-pathway: pyruvate from D-glyceraldehyde 3-phosphate
Step 1 of 5: glyceraldehyde-3-phosphate dehydrogenase (phosphorylating) (EC 1.2.1.12); glyceraldehyde-3-phosphate dehydrogenase (NAD(P)(+)) (phosphorylating) (EC 1.2.1.59). Genes: TDH3 (AWJ20_2606, A0A0A0WGN4), TDH1 (AWJ20_3419, A0A167FW51)
  D-glyceraldehyde 3-phosphate + phosphate + NAD(+) = (2R)-3-phospho-glyceroyl phosphate + NADH + H(+) [RHEA:10300]
Step 3 of 5: phosphoglycerate mutase (2,3-diphosphoglycerate-dependent) (EC 5.4.2.11); phosphoglycerate mutase (2,3-diphosphoglycerate-independent) (EC 5.4.2.12). Genes: GPM1 (AWJ20_3815, A0A167BZH5)
  (2R)-2-phosphoglycerate = (2R)-3-phosphoglycerate [RHEA:15901]
Step 4 of 5: phosphopyruvate hydratase (EC 4.2.1.11). Genes: ENO1 (AWJ20_1925, A0A167E4G2)
  (2R)-2-phosphoglycerate = phosphoenolpyruvate + H2O [RHEA:10164]
Step 5 of 5: pyruvate kinase (EC 2.7.1.40). Genes: CDC19 (AWJ20_2521, A0A167F7G8)
  pyruvate + ATP = phosphoenolpyruvate + ADP + H(+) [RHEA:18157]

Not placed at a step:
Other members. Genes: HXK2 (AWJ20_4024, A0A167C4Y3), GLK1 (AWJ20_361, A0A167CUL6)

Pathway: glycolysis (carbohydrate degradation) in Sugiyamaella lignohabitans.
